MapMan bin: Protein biosynthesis > ribosome biogenesis > large ribosomal subunit (LSU) > LSU processome > 60S ribosomal subunit cytoplasmic maturation > ribosome assembly GTPase (LSG1)
Species: Cenchrus purpureus
Database: MapMan bin assignment (PLAZA 5.0)
Identifier: 17.1.2.2.3.1
Parent bin: Protein biosynthesis > ribosome biogenesis > large ribosomal subunit (LSU) > LSU processome > 60S ribosomal subunit cytoplasmic maturation

Genes assigned to this bin (5):
GWHGAORA014641, GWHGAORA034582, GWHGAORA034602, GWHGAORA064295, GWHGAORA064384
